One subsystem of EMBL GEMs Chryseobacterium zeae DSM 27623, a genome-scale metabolic model of Chryseobacterium zeae DSM 27623: 5 reactions and 5 genes.
The model file names no subsystems; reactions are grouped by the subsystem or pathway that their identifiers have in BiGG, VMH, KEGG or MetaCyc, so a group may be only a fragment of its pathway.

- L-Malate + NADP+ => CO2 + NADPH + Pyruvate in the cytosol. Malic enzyme (NADP) (EC 1.1.1.40), encoded by WP_074236460.1.
- H2O + Diphosphate => H+ + 2 Phosphate in the cytosol. Inorganic diphosphatase (EC 3.6.1.1), encoded by WP_074235930.1 or WP_074236995.1.
- H2O + Inorganic triphosphate => H+ + Phosphate + Diphosphate in the cytosol. Inorganic triphosphatase (EC 3.6.1.25), encoded by WP_074235930.1 or WP_074236995.1.
- CO2 + H2O + Phosphoenolpyruvate => H+ + Oxaloacetate + Phosphate in the cytosol. Phosphoenolpyruvate carboxylase (EC 4.1.1.31), encoded by WP_074233511.1.
- ATP + Oxaloacetate => ADP + CO2 + Phosphoenolpyruvate in the cytosol. Phosphoenolpyruvate carboxykinase (EC 4.1.1.49), encoded by WP_074236135.1.

Subsystem: Anaplerotic Reactions